Pathway: Homologous recombination - Leptospirillum ferrooxidans
KEGG pathway lfc03440
Organism: Leptospirillum ferrooxidans (Prokaryotes > Bacteria > Nitrospirota > Leptospirillum)
The steps and any description are KEGG's general ones. This genome's genes are matched to them by orthology.
Class: Genetic Information Processing > Replication and repair

Homologous recombination (HR) is essential for the accurate repair of DNA double-strand breaks (DSBs), potentially lethal lesions. HR takes place in the late S-G2 phase of the cell cycle and involves the generation of a single-stranded region of DNA, followed by strand invasion, formation of a Holliday junction, DNA synthesis using the intact strand as a template, branch migration and resolution. It is investigated that RecA/Rad51 family proteins play a central role. The breast cancer susceptibility protein Brca2 and the RecQ helicase BLM (Bloom syndrome mutated) are tumor suppressors that maintain genome integrity, at least in part, through HR.

Genes:
- LFE_1220: putative RecJ exonuclease [K07462; EC 3.1.-.-]
- LFE_0549: putative single-stranded DNA-binding protein [K03111]
- LFE_0853: singlestranded DNA-binding protein [K03111]
- recO (LFE_1645): putative recombination protein O [K03584]
- recR (LFE_0223): putative recombination protein [K06187]
- recA (LFE_1508): RecA protein [K03553]
- ruvA (LFE_0385): putative Holliday junction DNA helicase [K03550]
- ruvB (LFE_0384): Holliday junction DNA helicase [K03551; EC 5.6.2.4]
- LFE_0386: putative crossover junction endodeoxyribonuclease [K01159; EC 3.1.21.10]
- LFE_0128: putative transcriptional regulator [K03655; EC 5.6.2.4]
- recG (LFE_1550): putative ATP-dependent DNA helicase [K03655; EC 5.6.2.4]
- LFE_1656: hypothetical protein [K03582; EC 3.1.11.5]
- LFE_1657: hypothetical protein [K03583; EC 3.1.11.5]
- LFE_2107: putative exodeoxyribonuclease V, alpha subunit [K03581; EC 3.1.11.5]
- LFE_1189: DNA polymerase III, alpha subunit [K02337; EC 2.7.7.7]
- dnaN (LFE_0002): DNA polymerase III, beta chain [K02338; EC 2.7.7.7]
- LFE_0225: putative DNA polymerase III, gamma/tau subunit [K02343; EC 2.7.7.7]
- LFE_0463: putative DNA polymerase III, delta subunit [K02340; EC 2.7.7.7]
- LFE_1900: putative DNA polymerase III [K02341; EC 2.7.7.7]
- LFE_2382: putative DNA polymerase III, epsilon subunit [K02342; EC 2.7.7.7]
- priA (LFE_2137): putative primosomal protein N' [K04066; EC 5.6.2.4]
